Pathway: Terpenoid backbone biosynthesis - Xylanibacter ruminicola
KEGG pathway pru00900
Organism: Xylanibacter ruminicola (Prokaryotes > Bacteria > Bacteroidota > Xylanibacter)
Genes are placed on KEGG's reference pathway by orthology. The organism may not use every step.
Class: Metabolism > Metabolism of terpenoids and polyketides

Terpenoids, also known as isoprenoids, are a large class of natural products consisting of isoprene (C5) units. There are two biosynthetic pathways, the mevalonate pathway and the non-mevalonate pathway or the MEP/DOXP pathway, for the terpenoid building blocks: isopentenyl diphosphate (IPP) and dimethylallyl diphosphate (DMAPP). The action of prenyltransferases then generates higher-order building blocks: geranyl diphosphate (GPP), farsenyl diphosphate (FPP), and geranylgeranyl diphosphate (GGPP), which are the precursors of monoterpenoids (C10), sesquiterpenoids (C15), and diterpenoids (C20), respectively. Condensation of these building blocks gives rise to the precursors of sterols (C30) and carotenoids (C40). The MEP/DOXP pathway is absent in higher animals and fungi, but in green plants the MEP/DOXP and mevalonate pathways co-exist in separate cellular compartments. The MEP/DOXP pathway, operating in the plastids, is responsible for the formation of essential oil monoterpenes and linalyl acetate, some sesquiterpenes, diterpenes, and carotenoids and phytol. The mevalonate pathway, operating in the cytosol, gives rise to triterpenes, sterols, and most sesquiterpenes.

## C5 isoprenoid biosynthesis, non-mevalonate pathway (module M00096, partly present)
Step 1: D-Glyceraldehyde 3-phosphate + Pyruvate <=> 1-Deoxy-D-xylulose 5-phosphate. Pyruvate + D-Glyceraldehyde 3-phosphate <=> 1-Deoxy-D-xylulose 5-phosphate + CO2 (R05636, EC 2.2.1.7). Catalysed by 1-deoxy-D-xylulose-5-phosphate synthase: dxs (PRU_2883).
Step 2: 1-Deoxy-D-xylulose 5-phosphate => 2-C-Methyl-D-erythritol 4-phosphate. 2-C-Methyl-D-erythritol 4-phosphate + NADP+ <=> 1-Deoxy-D-xylulose 5-phosphate + NADPH + H+ (R05688, EC 1.1.1.267). Catalysed by 1-deoxy-D-xylulose-5-phosphate reductoisomerase: dxr (PRU_2925).
Step 3: 2-C-Methyl-D-erythritol 4-phosphate => 4-(Cytidine 5'-diphospho)-2-C-methyl-D-erythritol. 2-C-Methyl-D-erythritol 4-phosphate + CTP <=> 4-(Cytidine 5'-diphospho)-2-C-methyl-D-erythritol + Diphosphate (R05633, EC 2.7.7.60). Catalysed by 2-C-methyl-D-erythritol 4-phosphate cytidylyltransferase: PRU_2537, ispD (PRU_1943).
Step 4: 4-(Cytidine 5'-diphospho)-2-C-methyl-D-erythritol => 2-Phospho-4-(cytidine 5'-diphospho)-2-C-methyl-D-erythritol. 4-(Cytidine 5'-diphospho)-2-C-methyl-D-erythritol + ATP <=> 2-Phospho-4-(cytidine 5'-diphospho)-2-C-methyl-D-erythritol + ADP (R05634, EC 2.7.1.148). Catalysed by 4-diphosphocytidyl-2-C-methyl-D-erythritol kinase: ispE (PRU_0846).
Step 5: 2-Phospho-4-(cytidine 5'-diphospho)-2-C-methyl-D-erythritol => 2-C-Methyl-D-erythritol 2,4-cyclodiphosphate. 2-Phospho-4-(cytidine 5'-diphospho)-2-C-methyl-D-erythritol <=> 2-C-Methyl-D-erythritol 2,4-cyclodiphosphate + CMP (R05637, EC 4.6.1.12). Catalysed by 2-C-methyl-D-erythritol 2,4-cyclodiphosphate synthase: ispF (PRU_2689).
Step 6: 2-C-Methyl-D-erythritol 2,4-cyclodiphosphate => 1-Hydroxy-2-methyl-2-butenyl 4-diphosphate. 2-C-Methyl-D-erythritol 2,4-cyclodiphosphate + 2 Reduced ferredoxin <=> 1-Hydroxy-2-methyl-2-butenyl 4-diphosphate + H2O + 2 Oxidized ferredoxin (R08689, EC 1.17.7.1). Catalysed by (E)-4-hydroxy-3-methylbut-2-enyl-diphosphate synthase: ispG (PRU_2858). Alternatively: 1-Hydroxy-2-methyl-2-butenyl 4-diphosphate + H2O + Oxidized flavodoxin <=> 2-C-Methyl-D-erythritol 2,4-cyclodiphosphate + Reduced flavodoxin (R10859, EC 1.17.7.3). Catalysed by (E)-4-hydroxy-3-methylbut-2-enyl-diphosphate synthase: ispG.
Step 7: 1-Hydroxy-2-methyl-2-butenyl 4-diphosphate => Isopentenyl diphosphate. 1-Hydroxy-2-methyl-2-butenyl 4-diphosphate + 2 Reduced ferredoxin + 2 H+ <=> Isopentenyl diphosphate + 2 Oxidized ferredoxin + H2O (R05884, EC 1.17.7.4). Catalysed by 4-hydroxy-3-methylbut-2-en-1-yl diphosphate reductase: ispH (PRU_0161).
Step 8: Isopentenyl diphosphate <=> Dimethylallyl diphosphate. Reaction R01123. No gene is listed for this step.

## C10-C20 isoprenoid biosynthesis, bacteria (module M00364, partly present)
Step 1: Dimethylallyl diphosphate + Isopentenyl diphosphate => Geranyl diphosphate. Dimethylallyl diphosphate + Isopentenyl diphosphate <=> Diphosphate + Geranyl diphosphate (R01658, EC 2.5.1.1). Catalysed by geranylgeranyl diphosphate synthase, type II: idsA (PRU_1825).
Step 2: Geranyl diphosphate + Isopentenyl diphosphate => trans,trans-Farnesyl diphosphate. Geranyl diphosphate + Isopentenyl diphosphate <=> Diphosphate + trans,trans-Farnesyl diphosphate (R02003, EC 2.5.1.10). Catalysed by geranylgeranyl diphosphate synthase, type II: idsA.
Step 3: trans,trans-Farnesyl diphosphate + Isopentenyl diphosphate => Geranylgeranyl diphosphate. trans,trans-Farnesyl diphosphate + Isopentenyl diphosphate <=> Diphosphate + Geranylgeranyl diphosphate (R02061, EC 2.5.1.29). Catalysed by geranylgeranyl diphosphate synthase, type II: idsA.

## Further reactions
- 1-Hydroxy-2-methyl-2-butenyl 4-diphosphate => Dimethylallyl diphosphate. Dimethylallyl diphosphate + 2 Oxidized ferredoxin + H2O <=> 1-Hydroxy-2-methyl-2-butenyl 4-diphosphate + 2 Reduced ferredoxin + 2 H+ (R08210, EC 1.17.7.4). Catalysed by 4-hydroxy-3-methylbut-2-en-1-yl diphosphate reductase: ispH.
- trans,trans-Farnesyl diphosphate => di-trans,poly-cis-Undecaprenyl diphosphate. trans,trans-Farnesyl diphosphate + 8 Isopentenyl diphosphate <=> di-trans,poly-cis-Undecaprenyl diphosphate + 8 Diphosphate (R06447, EC 2.5.1.31). Catalysed by undecaprenyl diphosphate synthase: uppS (PRU_2282).
- trans,trans-Farnesyl diphosphate => all-trans-Octaprenyl diphosphate. trans,trans-Farnesyl diphosphate + 5 Isopentenyl diphosphate <=> all-trans-Octaprenyl diphosphate + 5 Diphosphate (R09248, EC 2.5.1.90). Catalysed by octaprenyl-diphosphate synthase: PRU_2484.
